Organism: Thermoactinomyces mirandus. Proteins placed by automatic annotation (unreviewed entries).

Other members. Genes: H2C83_11470 (A0A7W1XTW0)

Pathway: butanoate metabolism (lipid metabolism) in Thermoactinomyces mirandus.
